Phytohormone action > brassinosteroid > perception and signal transduction > receptor complex > co-receptor protein kinase (BAK/SERK)
Chenopodium quinoa, MapMan bin assignment (MapMan store resource 546)

Identifier: 11.3.2.1.2
Parent bin: Phytohormone action > brassinosteroid > perception and signal transduction > receptor complex

Genes assigned to this bin (3):
- aur62034381-ra
- aur62035434-ra
- aur62035721-ra
